One subsystem of 16bestgem Saccharina japonica, a genome-scale metabolic model of Saccharina japonica: 4 reactions and 3 genes.

1. S-adenosyl-L-methionine:gamma-tocotrienol 5-O-methyltransferase
   S-adenosyl-L-methionine + γ-tocotrienol -> S-adenosyl-L-homocysteine + α-tocotrienol + H+  (cytosol)
   Genes: (SJ10416) or (SJ15772)

2. S-adenosyl-L-methionine:delta-tocotrienol 5-O-methyltransferase
   S-adenosyl-L-methionine + δ-tocotrienol -> S-adenosyl-L-homocysteine + β-tocotrienol + H+  (cytosol)
   Genes: (SJ15772) or (SJ10416)

3. geranylgeranyl-diphosphate:homogentisate geranylgeranyltransferase
   geranylgeranyl diphosphate + homogentisate + H+ -> diphosphate + 2-methyl-6-geranylgeranyl-1,4-benzoquinol + CO2  (cytosol)
   Genes: SJ01234

4. S-adenosyl-L-methionine:6-geranylgeranyl-2-methylbenzene-1,4-diol C3-methyltransferase
   S-adenosyl-L-methionine + 2-methyl-6-geranylgeranyl-1,4-benzoquinol -> S-adenosyl-L-homocysteine + 2,3-dimethyl-6-geranylgeranyl-1,4-benzoquinol + H+  (cytosol)
   Genes: (SJ15772) or (SJ10416)

Subsystem: vitamin E biosynthesis (tocotrienols)